Organism: Jeotgalibacillus alimentarius. Proteins placed by automatic annotation (unreviewed entries).

Member: phosphatidylglycerol--prolipoprotein diacylglyceryl transferase (EC 2.5.1.145). Genes: lgt (KP77_26540, A0A0C2VC91)
  L-cysteinyl-[prolipoprotein] + a 1,2-diacyl-sn-glycero-3-phospho-(1'-sn-glycerol) = an S-1,2-diacyl-sn-glyceryl-L-cysteinyl-[prolipoprotein] + sn-glycerol 1-phosphate + H(+) [RHEA:56712]

Pathway: lipoprotein biosynthesis (diacylglyceryl transfer) (protein modification) in Jeotgalibacillus alimentarius.
